L-threonine biosynthesis in Paludibaculum fermentans

Class: Amino-acid biosynthesis. Proteins placed by automatic annotation (unreviewed entries).

Sub-pathway: L-threonine from L-aspartate
Step 1 of 5: aspartate kinase (EC 2.7.2.4). Genes: IRI77_23170 (A0A7S7NL94), lysC (IRI77_34200, A0A7S7SKH9)
  L-aspartate + ATP = 4-phospho-L-aspartate + ADP [RHEA:23776]
Step 3 of 5: homoserine dehydrogenase (EC 1.1.1.3). Genes: IRI77_30155 (A0A7S7NNQ7), IRI77_18120 (A0A7S7NXW5)
  L-homoserine + NADP(+) = L-aspartate 4-semialdehyde + NADPH + H(+) [RHEA:15761]
Step 4 of 5: homoserine kinase (EC 2.7.1.39). Genes: thrB (IRI77_04530, A0A7S7SLC3)
  L-homoserine + ATP = O-phospho-L-homoserine + ADP + H(+) [RHEA:13985]

Not placed at a step:
Other members. Genes: asd (IRI77_34195, A0A7S7SJ61)
